geranylgeranyl diphosphate biosynthesis

Organism: Oropetium thomaeum
Source: OthomaeumCyc enzyme list, placed on PMN pathways by enzyme name (computationally predicted pathway/genome database)

Reaction steps:
1. (2E,6E)-farnesyl diphosphate + 3-methylbut-3-en-1-yl diphosphate => geranylgeranyl diphosphate + diphosphate (EC 2.5.1.29; FARNESYLTRANSTRANSFERASE-RXN)
   enzyme: geranylgeranyl diphosphate synthase, encoded by Oropetium_20150105_26378, Oropetium_20150105_09770, Oropetium_20150105_04016, Oropetium_20150105_04015, Oropetium_20150105_16650, Oropetium_20150105_11508, Oropetium_20150105_14097, Oropetium_20150105_21189

Genes (8): Oropetium_20150105_26378, Oropetium_20150105_09770, Oropetium_20150105_04016, Oropetium_20150105_04015, Oropetium_20150105_16650, Oropetium_20150105_11508, Oropetium_20150105_14097, Oropetium_20150105_21189

Identifier: PWY-5120
Synonyms: GGPP biosynthesis
Pathway class: Geranylgeranyl Diphosphate Biosynthesis
Part of: superpathway of phylloquinol biosynthesis; superpathway of geranylgeranyldiphosphate biosynthesis I (via mevalonate); superpathway of geranylgeranyl diphosphate biosynthesis II (via MEP)
Linked pathways: (2E,6E)-farnesyl diphosphate -> trans, trans-farnesyl diphosphate biosynthesis
Evidence in the reference record: computational

Summary (from the reference record of this pathway):
General Information: Geranylgeranyl pyrophosphate (GGPP) is a crucial compound involved in the biosynthesis of a variety of terpenoids including chlorophylls, carotenoids, tocopherols, plastoquinones, and the plant hormones gibberellin and abscisic acid [PMID 12427975]. Moreover, GGPP is also used in posttranslational modifications of proteins (geranylgeranylation) which is important for membrane adhesion as well as the function of some proteins [PMID 11500541, 16183844]. In plants, GGPP is synthesized in two compartments at least: the cytosol and plastids. In both these compartments the formation of GGPP from isopentenyl pyrophosphate (IPP) and dimethylallyl pyrophosphate (DMAPP) is achieved through the same sequence of reactions, but the origin of the IPP and DMAPP differs. In the plastid, these compounds come from the methylerythritol phosphate pathway I whereas in the cytosol, they come from the mevalonate pathway I. The metabolic fate of GGPP also differs in the two compartments. Cytosolic GGPP is primarily used for protein geranylgeranylation whereas plastidic GGPP is used as an input into many important metabolic pathways [PMID 12427975].
